Inorganic Ion Transport and Metabolism in Nitrosomonas nitrosa Nm146
Subsystem of EMBL GEMs Nitrosomonas nitrosa Nm146, a genome-scale metabolic model of Nitrosomonas nitrosa Nm146. It holds 25 reactions and 20 genes.
The model file names no subsystems; reactions are grouped by the subsystem or pathway that their identifiers have in BiGG, VMH, KEGG or MetaCyc, so a group may be only a fragment of its pathway.

- Calcium [cytosol] + Sodium [periplasm] ⇌ Sodium [cytosol] + Calcium [periplasm]. Calcium / sodium antiporter (1:1), encoded by WP_090668645.1.
- Cadmium [periplasm] → Cadmium [cytosol]. Cadmium (+2) transport in via permease (no H+), encoded by WP_090668825.1.
- Co2+ [periplasm] → Co2+ [cytosol]. Cobalt transport in via permease (no H+), encoded by WP_090668825.1.
- ATP [cytosol] + H2O [cytosol] + Fe2+ [periplasm] → ADP [cytosol] + Fe2+ [cytosol] + H+ [cytosol] + Phosphate [cytosol]. Iron (II) transport via ABC system (periplasm), encoded by WP_090665638.1 or WP_090668479.1.
- Fe2+ [periplasm] → Fe2+ [cytosol]. Iron (+2) transport in via permease (no H+), encoded by WP_090668825.1.
- ATP [cytosol] + H2O [cytosol] + Fe-enterobactin [periplasm] → ADP [cytosol] + Fe-enterobactin [cytosol] + H+ [cytosol] + Phosphate [cytosol]. Fe-enterobactin transport via ABC system (periplasm) (EC 3.6.3.34), no gene assigned.
- 2 Fe-enterobactin + Reduced riboflavin → 2 Enterochelin + 2 Fe2+ + 2 H+ + Riboflavin in the cytosol. Fe-enterobactin reduction (Fe(III)-unloading), no gene assigned.
- Enterochelin [periplasm] + H+ [periplasm] → H+ [cytosol] + Enterochelin [extracellular space]. Enterochelin transport (secretion periplasm), encoded by WP_090667512.1.
- 4 Fe2+ + 4 H+ + O2 → 4 Fe3+ + 2 H2O in the periplasm. Ferroxidase (EC 1.16.3.1), encoded by WP_090666973.1.
- ATP [cytosol] + H2O [cytosol] + Fe3+ [periplasm] → ADP [cytosol] + Fe3+ [cytosol] + H+ [cytosol] + Phosphate [cytosol]. Iron (III) transport via ABC system (periplasm to cytoplasm) (EC 3.6.3.30), encoded by WP_090666470.1 and WP_090671156.1 and WP_090671159.1.
- ATP [cytosol] + H2O [cytosol] + Magnesium [periplasm] → ADP [cytosol] + H+ [cytosol] + Magnesium [cytosol] + Phosphate [cytosol]. Magnesium (Mg+2) ABC transporter (ubtake, periplasm) (EC 3.6.3.2), encoded by WP_090668878.1.
- Mn2+ [periplasm] → Mn2+ [cytosol]. Manganese transport in via permease (no H+), encoded by WP_090668825.1.
- ATP [cytosol] + H2O [cytosol] + Molybdate [periplasm] → ADP [cytosol] + H+ [cytosol] + Molybdate [cytosol] + Phosphate [cytosol]. Molybdate transport via ABC system (periplasm) (EC 3.6.3.29), encoded by WP_090670168.1 and WP_090670172.1 and WP_090670175.1 and WP_090670178.1.
- Ammonium [periplasm] ⇌ Ammonium [cytosol]. Ammonia reversible transport (periplasm), spontaneous (no gene).
- O2 [periplasm] ⇌ O2 [cytosol]. O2 transport via diffusion (periplasm), spontaneous (no gene).
- ATP [cytosol] + H2O [cytosol] + Salmochelin-S4-Fe-III [periplasm] → ADP [cytosol] + H+ [cytosol] + Phosphate [cytosol] + Salmochelin-S4-Fe-III [cytosol]. Salmochelin S4 Fe III transport via ABC system periplasm, no gene assigned.
- Reduced riboflavin + 2 Salmochelin-S4-Fe-III → 2 Fe2+ + 2 H+ + Riboflavin + 2 Salmochelin-S4 in the cytosol. Salmochelin S4 Fe III reduction Fe III unloading, no gene assigned.
- H+ [periplasm] + Salmochelin-S4 [periplasm] → H+ [cytosol] + Salmochelin-S4 [extracellular space]. Salmochelin S4 transport secretion periplasm, no gene assigned.
- ATP [cytosol] + H2O [cytosol] + Sulfate [periplasm] → ADP [cytosol] + H+ [cytosol] + Phosphate [cytosol] + Sulfate [cytosol]. Sulfate transport via ABC system (periplasm) (EC 3.6.3.25), encoded by WP_090670168.1 and WP_090670172.1 and WP_090670175.1 and WP_090670178.1.
- ATP [cytosol] + H2O [cytosol] + Thiosulfate [periplasm] → ADP [cytosol] + H+ [cytosol] + Phosphate [cytosol] + Thiosulfate [cytosol]. Thiosulfate transport via ABC system (periplasm) (EC 3.6.3.25), encoded by WP_090670168.1 and WP_090670172.1 and WP_090670175.1 and WP_090670178.1.
- Zinc [periplasm] → Zinc [cytosol]. Zinc transport in via permease (no H+), encoded by WP_090668825.1.
- ATP [cytosol] + Cu2+ [cytosol] + H2O [cytosol] → ADP [cytosol] + H+ [cytosol] + Phosphate [cytosol] + Cu2+ [periplasm]. Copper (Cu+2) ABC transporter (periplasm) (EC 3.6.3.4), encoded by WP_090671666.1.
- Cu2+ [periplasm] → Cu2+ [cytosol]. Copper transport in via permease (no H+), encoded by WP_090668825.1.
- H+ [periplasm] + Potassium [periplasm] → H+ [cytosol] + Potassium [cytosol]. Potassium transport in via proton symport (periplasm), encoded by WP_090666432.1 or (WP_090666430.1 and WP_090666432.1).
- Potassium [cytosol] + H+ [periplasm] → H+ [cytosol] + Potassium [periplasm]. Potassium transport out via proton antiport (periplasm), encoded by WP_090666104.1 or WP_090668511.1 or WP_090670662.1.

Genes: WP_090668645.1, WP_090668825.1, WP_090671666.1, WP_090665638.1, WP_090668479.1, WP_090666470.1, WP_090671156.1, WP_090671159.1, WP_090667512.1, WP_090666973.1, WP_090666432.1, WP_090666430.1, WP_090666104.1, WP_090668511.1, WP_090670662.1, WP_090668878.1, WP_090670168.1, WP_090670172.1, WP_090670175.1, WP_090670178.1